Organism: Quercus lobata
Source: MapMan bin assignment (PLAZA 5.0)

MRE11-RAD50-NBS1 (MRN) complex (4):
LOC115975903, QL02p056517, QL06p025788, QL08p017669

Regulatory protein for RAD50 nuclear import (1):
- LOC115982619 (poor homologous synapsis 1)

SsDNA endonuclease (4):
LOC115986693, QL04p005267, QL04p005302, QL04p005379

MapMan bin: Cell cycle organisation > mitosis and meiosis > meiotic recombination > meiotic double strand break processing
Identifier: 13.3.5.3
Parent bin: Cell cycle organisation > mitosis and meiosis > meiotic recombination
Child terms with annotated genes: Cell cycle organisation > mitosis and meiosis > meiotic recombination > meiotic double strand break processing > MRE11-RAD50-NBS1 (MRN) complex (4); Cell cycle organisation > mitosis and meiosis > meiotic recombination > meiotic double strand break processing > regulatory protein for RAD50 nuclear import (PHS1) (1); Cell cycle organisation > mitosis and meiosis > meiotic recombination > meiotic double strand break processing > ssDNA endonuclease (COM1/SAE2) (4)
